Organism: Brevundimonas naejangsanensis. Proteins placed by automatic annotation (unreviewed entries).

Sub-pathway: FMN from riboflavin (ATP route)
Step 1 of 1: riboflavin kinase (EC 2.7.1.26); FAD synthase (EC 2.7.7.2). Genes: DA69_08850 (A0A172Y6I6), D8I30_01915 (A0A494RCQ3)
  riboflavin + ATP = FMN + ADP + H(+) [RHEA:14357]
  FMN + ATP + H(+) = FAD + diphosphate [RHEA:17237]

Pathway: FMN biosynthesis (cofactor biosynthesis) in Brevundimonas naejangsanensis.
